Cell Envelope Biosynthesis in Microbulbifer agarilyticus GP101
Subsystem of EMBL GEMs Microbulbifer agarilyticus GP101, a genome-scale metabolic model of Microbulbifer agarilyticus GP101. It holds 118 reactions and 46 genes.
The model file names no subsystems; reactions are grouped by the subsystem or pathway that their identifiers have in BiGG, VMH, KEGG or MetaCyc, so a group may be only a fragment of its pathway.

1. 3-oxoacyl-[acyl-carrier-protein] reductase (n-C4:0) (3OAR40), EC 1.1.1.100
   Acetoacetyl-ACP + H+ + NADPH <=> (3R)-3-Hydroxyacyl-[acyl-carrier protein] + NADP+  (cytosol)
   Genes: WP_077399226.1 or WP_077401929.1 or WP_077402552.1 or WP_077403644.1 or WP_077404773.1 or WP_077405237.1

2. 3-hydroxyacyl-[acyl-carrier-protein] dehydratase (n-C4:0) (3HAD40), EC 4.2.1.58
   (3R)-3-Hydroxyacyl-[acyl-carrier protein] => But-2-enoyl-[acyl-carrier protein] + H2O  (cytosol)
   Genes: WP_010132163.1 or WP_077404609.1

3. Enoyl-[acyl-carrier-protein] reductase (NADH) (n-C4:0) (EAR40x), EC 2.3.1.-
   But-2-enoyl-[acyl-carrier protein] + H+ + NADH => Butyryl-ACP (n-C4:0ACP) + NAD+  (cytosol)
   Genes: WP_077408265.1

4. 3-oxoacyl-[acyl-carrier-protein] synthase (n-C6:0) (3OAS60), EC 2.3.1.86
   Butyryl-ACP (n-C4:0ACP) + H+ + Malonyl-[acyl-carrier protein] => 3-Oxohexanoyl-[acyl-carrier protein] + Acyl carrier protein + CO2  (cytosol)
   Genes: WP_077403640.1 or WP_077406548.1 or WP_077407413.1

5. 3-oxoacyl-[acyl-carrier-protein] reductase (n-C6:0) (3OAR60), EC 2.3.1.86
   3-Oxohexanoyl-[acyl-carrier protein] + H+ + NADPH <=> (R)-3-Hydroxyhexanoyl-[acyl-carrier protein] + NADP+  (cytosol)
   Genes: WP_077399226.1 or WP_077401929.1 or WP_077402552.1 or WP_077403644.1 or WP_077404773.1 or WP_077405237.1

6. 3-hydroxyacyl-[acyl-carrier-protein] dehydratase (n-C6:0) (3HAD60), EC 4.2.1.59
   (R)-3-Hydroxyhexanoyl-[acyl-carrier protein] => H2O + Trans-Hex-2-enoyl-[acyl-carrier protein]  (cytosol)
   Genes: WP_010132163.1 or WP_077404609.1

7. Enoyl-[acyl-carrier-protein] reductase (NADH) (n-C6:0) (EAR60x), EC 2.3.1.-
   H+ + NADH + Trans-Hex-2-enoyl-[acyl-carrier protein] => Hexanoyl-ACP (n-C6:0ACP) + NAD+  (cytosol)
   Genes: WP_077408265.1

8. 3-oxoacyl-[acyl-carrier-protein] synthase (n-C8:0) (3OAS80), EC 2.3.1.86
   H+ + Hexanoyl-ACP (n-C6:0ACP) + Malonyl-[acyl-carrier protein] => 3-Oxooctanoyl-[acyl-carrier protein] + Acyl carrier protein + CO2  (cytosol)
   Genes: WP_077403640.1 or WP_077406548.1 or WP_077407413.1

9. 3-oxoacyl-[acyl-carrier-protein] reductase (n-C8:0) (3OAR80), EC 2.3.1.86
   3-Oxooctanoyl-[acyl-carrier protein] + H+ + NADPH <=> (R)-3-Hydroxyoctanoyl-[acyl-carrier protein] + NADP+  (cytosol)
   Genes: WP_077399226.1 or WP_077401929.1 or WP_077402552.1 or WP_077403644.1 or WP_077404773.1 or WP_077405237.1

10. 3-hydroxyacyl-[acyl-carrier-protein] dehydratase (n-C8:0) (3HAD80), EC 4.2.1.59
   (R)-3-Hydroxyoctanoyl-[acyl-carrier protein] => H2O + Trans-Oct-2-enoyl-[acyl-carrier protein]  (cytosol)
   Genes: WP_010132163.1 or WP_077404609.1

11. Enoyl-[acyl-carrier-protein] reductase (NADH) (n-C8:0) (EAR80x), EC 2.3.1.-
   H+ + NADH + Trans-Oct-2-enoyl-[acyl-carrier protein] => NAD+ + Octanoyl-ACP (n-C8:0ACP)  (cytosol)
   Genes: WP_077408265.1

12. 3-oxoacyl-[acyl-carrier-protein] synthase (n-C10:0) (3OAS100), EC 2.3.1.86
   H+ + Malonyl-[acyl-carrier protein] + Octanoyl-ACP (n-C8:0ACP) => 3-Oxodecanoyl-[acyl-carrier protein] + Acyl carrier protein + CO2  (cytosol)
   Genes: WP_077403640.1 or WP_077406548.1 or WP_077407413.1

13. 3-oxoacyl-[acyl-carrier-protein] reductase (n-C10:0) (3OAR100), EC 2.3.1.86
   3-Oxodecanoyl-[acyl-carrier protein] + H+ + NADPH <=> (R)-3-Hydroxydecanoyl-[acyl-carrier protein] + NADP+  (cytosol)
   Genes: WP_077399226.1 or WP_077401929.1 or WP_077402552.1 or WP_077403644.1 or WP_077404773.1 or WP_077405237.1

14. 3-hydroxyacyl-[acyl-carrier-protein] dehydratase (n-C10:0) (3HAD100), EC 4.2.1.59
   (R)-3-Hydroxydecanoyl-[acyl-carrier protein] => H2O + Trans-Dec-2-enoyl-[acyl-carrier protein]  (cytosol)
   Genes: WP_010132163.1 or WP_077404609.1

15. Enoyl-[acyl-carrier-protein] reductase (NADH) (n-C10:0) (EAR100x), EC 2.3.1.-
   H+ + NADH + Trans-Dec-2-enoyl-[acyl-carrier protein] => Decanoyl-ACP (n-C10:0ACP) + NAD+  (cytosol)
   Genes: WP_077408265.1

16. 3-oxoacyl-[acyl-carrier-protein] synthase (n-C12:0) (3OAS120), EC 2.3.1.86
   Decanoyl-ACP (n-C10:0ACP) + H+ + Malonyl-[acyl-carrier protein] => 3-Oxododecanoyl-[acyl-carrier protein] + Acyl carrier protein + CO2  (cytosol)
   Genes: WP_077403640.1 or WP_077406548.1 or WP_077407413.1

17. 3-oxoacyl-[acyl-carrier-protein] reductase (n-C12:0) (3OAR120), EC 2.3.1.86
   3-Oxododecanoyl-[acyl-carrier protein] + H+ + NADPH <=> (R)-3-Hydroxydodecanoyl-[acyl-carrier protein] + NADP+  (cytosol)
   Genes: WP_077399226.1 or WP_077401929.1 or WP_077402552.1 or WP_077403644.1 or WP_077404773.1 or WP_077405237.1

18. 3-hydroxyacyl-[acyl-carrier-protein] dehydratase (n-C12:0) (3HAD120), EC 4.2.1.59
   (R)-3-Hydroxydodecanoyl-[acyl-carrier protein] => H2O + Trans-Dodec-2-enoyl-[acyl-carrier protein]  (cytosol)
   Genes: WP_010132163.1 or WP_077404609.1

19. Enoyl-[acyl-carrier-protein] reductase (NADH) (n-C12:0) (EAR120x), EC 2.3.1.-
   H+ + NADH + Trans-Dodec-2-enoyl-[acyl-carrier protein] => Dodecanoyl-ACP (n-C12:0ACP) + NAD+  (cytosol)
   Genes: WP_077408265.1

20. 3-oxoacyl-[acyl-carrier-protein] synthase (n-C14:0) (3OAS140), EC 2.3.1.86
   Dodecanoyl-ACP (n-C12:0ACP) + H+ + Malonyl-[acyl-carrier protein] => 3-Oxotetradecanoyl-[acyl-carrier protein] + Acyl carrier protein + CO2  (cytosol)
   Genes: WP_077403640.1 or WP_077406548.1 or WP_077407413.1

21. 3-oxoacyl-[acyl-carrier-protein] reductase (n-C14:0) (3OAR140), EC 2.3.1.86
   3-Oxotetradecanoyl-[acyl-carrier protein] + H+ + NADPH <=> (R)-3-Hydroxytetradecanoyl-[acyl-carrier protein] + NADP+  (cytosol)
   Genes: WP_077399226.1 or WP_077401929.1 or WP_077402552.1 or WP_077403644.1 or WP_077404773.1 or WP_077405237.1

22. 3-hydroxyacyl-[acyl-carrier-protein] dehydratase (n-C14:0) (3HAD140), EC 4.2.1.59
   (R)-3-Hydroxytetradecanoyl-[acyl-carrier protein] => H2O + Trans-Tetradec-2-enoyl-[acyl-carrier protein]  (cytosol)
   Genes: WP_010132163.1 or WP_077404609.1

23. Enoyl-[acyl-carrier-protein] reductase (NADH) (n-C14:0) (EAR140x), EC 2.3.1.-
   H+ + NADH + Trans-Tetradec-2-enoyl-[acyl-carrier protein] => Myristoyl-ACP (n-C14:0ACP) + NAD+  (cytosol)
   Genes: WP_077408265.1

24. 3-oxoacyl-[acyl-carrier-protein] synthase (n-C16:0) (3OAS160), EC 2.3.1.86
   H+ + Malonyl-[acyl-carrier protein] + Myristoyl-ACP (n-C14:0ACP) => 3-Oxohexadecanoyl-[acyl-carrier protein] + Acyl carrier protein + CO2  (cytosol)
   Genes: WP_077403640.1 or WP_077406548.1 or WP_077407413.1

25. 3-oxoacyl-[acyl-carrier-protein] reductase (n-C16:0) (3OAR160), EC 2.3.1.86
   3-Oxohexadecanoyl-[acyl-carrier protein] + H+ + NADPH <=> R-3-hydroxypalmitoyl-[acyl-carrier protein] + NADP+  (cytosol)
   Genes: WP_077399226.1 or WP_077401929.1 or WP_077402552.1 or WP_077403644.1 or WP_077404773.1 or WP_077405237.1

26. 3-hydroxyacyl-[acyl-carrier-protein] dehydratase (n-C16:0) (3HAD160), EC 4.2.1.59
   R-3-hydroxypalmitoyl-[acyl-carrier protein] => H2O + Trans-Hexadec-2-enoyl-[acyl-carrier protein]  (cytosol)
   Genes: WP_010132163.1 or WP_077404609.1

27. Enoyl-[acyl-carrier-protein] reductase (NADH) (n-C16:0) (EAR160x), EC 1.3.1.9
   H+ + NADH + Trans-Hexadec-2-enoyl-[acyl-carrier protein] => NAD+ + Palmitoyl-ACP (n-C16:0ACP)  (cytosol)
   Genes: WP_077408265.1

28. 3-oxoacyl-[acyl-carrier-protein] synthase (n-C18:0) (3OAS180), EC 2.3.1.41
   H+ + Malonyl-[acyl-carrier protein] + Palmitoyl-ACP (n-C16:0ACP) => 3-Oxooctadecanoyl-[acyl-carrier protein] + Acyl carrier protein + CO2  (cytosol)
   Genes: WP_077403640.1 or WP_077406548.1 or WP_077407413.1

29. 3-oxoacyl-[acyl-carrier-protein] reductase (n-C18:0) (3OAR180), EC 1.1.1.100
   3-Oxooctadecanoyl-[acyl-carrier protein] + H+ + NADPH <=> (R)-3-Hydroxyoctadecanoyl-[acyl-carrier protein] + NADP+  (cytosol)
   Genes: WP_077399226.1 or WP_077401929.1 or WP_077402552.1 or WP_077403644.1 or WP_077404773.1 or WP_077405237.1

30. 3-hydroxyacyl-[acyl-carrier-protein] dehydratase (n-C18:0) (3HAD180), EC 4.2.1.61
   (R)-3-Hydroxyoctadecanoyl-[acyl-carrier protein] => H2O + Trans-octadec-2-enoyl-[acyl-carrier protein]  (cytosol)
   Genes: WP_010132163.1 or WP_077404609.1

31. Enoyl-[acyl-carrier-protein] reductase (NADH) (n-C18:0) (EAR180x), EC 1.3.1.9
   H+ + NADH + Trans-octadec-2-enoyl-[acyl-carrier protein] => NAD+ + Octadecanoyl-ACP (n-C18:0ACP)  (cytosol)
   Genes: WP_077408265.1

32. Acyl-[acyl-carrier-protein] synthetase (n-C14:0) (AACPS1), EC 6.2.1.20
   Acyl carrier protein + ATP + Tetradecanoate (n-C14:0) => AMP + Myristoyl-ACP (n-C14:0ACP) + Diphosphate  (cytosol)
   Genes: WP_077406409.1

33. Fatty-acyl-ACP hydrolase (FA140ACPHi), EC 3.1.2.14
   H2O + Myristoyl-ACP (n-C14:0ACP) => Acyl carrier protein + H+ + Tetradecanoate (n-C14:0)  (cytosol)
   Genes: WP_077407700.1

34. Acyl-[acyl-carrier-protein] synthetase  (n-C14:1) (AACPS2), EC 6.2.1.20
   Acyl carrier protein + ATP + Tetradecenoate (n-C14:1) => AMP + Diphosphate + Cis-tetradec-7-enoyl-[acyl-carrier protein] (n-C14:1)  (cytosol)
   Genes: WP_077406409.1

35. 3-oxoacyl-[acyl-carrier-protein] synthase (n-C16:1) (3OAS161), EC 2.3.1.41
   H+ + Malonyl-[acyl-carrier protein] + Cis-tetradec-7-enoyl-[acyl-carrier protein] (n-C14:1) => 3-oxo-cis-palm-9-eoyl-[acyl-carrier protein] + Acyl carrier protein + CO2  (cytosol)
   Genes: WP_077406548.1 or WP_077407413.1

36. 3-oxoacyl-[acyl-carrier-protein] reductase (n-C16:1) (3OAR161), EC 1.1.1.100
   3-oxo-cis-palm-9-eoyl-[acyl-carrier protein] + H+ + NADPH => (R)-3-hydroxy-cis-palm-9-eoyl-[acyl-carrier protein] + NADP+  (cytosol)
   Genes: WP_077399226.1 or WP_077401929.1 or WP_077402552.1 or WP_077403644.1 or WP_077404773.1 or WP_077405237.1

37. 3-hydroxyacyl-[acyl-carrier-protein] dehydratase (n-C16:1) (3HAD161), EC 4.2.1.61
   (R)-3-hydroxy-cis-palm-9-eoyl-[acyl-carrier protein] => H2O + Trans-3-cis-9-palmitoleoyl-[acyl-carrier protein]  (cytosol)
   Genes: WP_010132163.1 or WP_077404609.1

38. Enoyl-[acyl-carrier-protein] reductase (NADH) (n-C16:1) (EAR161x), EC 1.3.1.9
   H+ + NADH + Trans-3-cis-9-palmitoleoyl-[acyl-carrier protein] => Cis-hexadec-9-enoyl-[acyl-carrier protein] (n-C16:1) + NAD+  (cytosol)
   Genes: WP_077408265.1

39. 3-oxoacyl-[acyl-carrier-protein] synthase (n-C18:1) (3OAS181), EC 2.3.1.179
   H+ + Cis-hexadec-9-enoyl-[acyl-carrier protein] (n-C16:1) + Malonyl-[acyl-carrier protein] => 3-oxo-cis-vacc-11-enoyl-[acyl-carrier protein] + Acyl carrier protein + CO2  (cytosol)
   Genes: WP_077403640.1 or WP_077406548.1 or WP_077407413.1

40. 3-oxoacyl-[acyl-carrier-protein] reductase (n-C18:1) (3OAR181), EC 1.1.1.100
   3-oxo-cis-vacc-11-enoyl-[acyl-carrier protein] + H+ + NADPH => (R)-3-hydroxy-cis-vacc-11-enoyl-[acyl-carrier protein] + NADP+  (cytosol)
   Genes: WP_077399226.1 or WP_077401929.1 or WP_077402552.1 or WP_077403644.1 or WP_077404773.1 or WP_077405237.1

41. 3-hydroxyacyl-[acyl-carrier-protein] dehydratase (n-C18:1) (3HAD181), EC 4.2.1.61
   (R)-3-hydroxy-cis-vacc-11-enoyl-[acyl-carrier protein] => H2O + Trans-3-cis-11-vacceoyl-[acyl-carrier protein]  (cytosol)
   Genes: WP_010132163.1 or WP_077404609.1

42. Enoyl-[acyl-carrier-protein] reductase (NADH) (n-C18:1) (EAR181x), EC 1.3.1.9
   H+ + NADH + Trans-3-cis-11-vacceoyl-[acyl-carrier protein] => NAD+ + Cis-octadec-11-enoyl-[acyl-carrier protein] (n-C18:1)  (cytosol)
   Genes: WP_077408265.1

43. Acyl-[acyl-carrier-protein] synthetase  (n-C16:0) (AACPS3), EC 6.2.1.20
   Acyl carrier protein + ATP + Hexadecanoate (n-C16:0) => AMP + Palmitoyl-ACP (n-C16:0ACP) + Diphosphate  (cytosol)
   Genes: WP_077406409.1

44. Fatty-acyl-ACP hydrolase (FA160ACPHi), EC 3.1.2.14
   H2O + Palmitoyl-ACP (n-C16:0ACP) => Acyl carrier protein + H+ + Hexadecanoate (n-C16:0)  (cytosol)
   Genes: WP_077407700.1

45. Acyl-[acyl-carrier-protein] synthetase  (n-C16:1) (AACPS4)
   Acyl carrier protein + ATP + Hexadecenoate (n-C16:1) => AMP + Cis-hexadec-9-enoyl-[acyl-carrier protein] (n-C16:1) + Diphosphate  (cytosol)
   Genes: WP_077406409.1

46. Fatty-acyl-ACP hydrolase (FA161ACPHi), EC 3.1.2.14
   H2O + Cis-hexadec-9-enoyl-[acyl-carrier protein] (n-C16:1) => Acyl carrier protein + H+ + Hexadecenoate (n-C16:1)  (cytosol)
   Genes: WP_077407700.1

47. Acyl-[acyl-carrier-protein] synthetase  (n-C18:1) (AACPS5)
   Acyl carrier protein + ATP + Octadecenoate (n-C18:1) => AMP + Cis-octadec-11-enoyl-[acyl-carrier protein] (n-C18:1) + Diphosphate  (cytosol)
   Genes: WP_077406409.1

48. Acyl-[acyl-carrier-protein] synthetase  (n-C18:0) (AACPS6), EC 6.2.1.20
   Acyl carrier protein + ATP + Octadecanoate (n-C18:0) => AMP + Octadecanoyl-ACP (n-C18:0ACP) + Diphosphate  (cytosol)
   Genes: WP_077406409.1

49. Acyl-[acyl-carrier-protein] synthetase  (n-C12:0) (AACPS7), EC 6.2.1.
   Acyl carrier protein + ATP + Dodecanoate (n-C12:0) => AMP + Dodecanoyl-ACP (n-C12:0ACP) + Diphosphate  (cytosol)
   Genes: WP_077406409.1

50. Fatty-acyl-ACP hydrolase (FA120ACPHi), EC 3.1.2.21
   Dodecanoyl-ACP (n-C12:0ACP) + H2O => Acyl carrier protein + Dodecanoate (n-C12:0) + H+  (cytosol)
   Genes: WP_077407700.1

51. Acyl-[acyl-carrier-protein] synthetase  (n-C10:0) (AACPS8), EC 6.2.1.20
   Acyl carrier protein + ATP + Decanoate (n-C10:0) => AMP + Decanoyl-ACP (n-C10:0ACP) + Diphosphate  (cytosol)
   Genes: WP_077406409.1

52. Fatty-acyl-ACP hydrolase (FA100ACPHi), EC 3.1.2.21
   Decanoyl-ACP (n-C10:0ACP) + H2O => Acyl carrier protein + Decanoate (n-C10:0) + H+  (cytosol)
   Genes: WP_077407700.1

53. Acyl-[acyl-carrier-protein] synthetase  (n-C8:0) (AACPS9), EC 6.2.1.
   Acyl carrier protein + ATP + Octanoate (n-C8:0) => AMP + Octanoyl-ACP (n-C8:0ACP) + Diphosphate  (cytosol)
   Genes: WP_077406409.1

54. Fatty-acyl-ACP hydrolase (FA80ACPHi), EC 3.1.2.21
   H2O + Octanoyl-ACP (n-C8:0ACP) => Acyl carrier protein + H+ + Octanoate (n-C8:0)  (cytosol)
   Genes: WP_077407700.1

55. Fatty-acyl-ACP hydrolase (FA141ACPHi), EC 3.1.2.14
   H2O + Cis-tetradec-7-enoyl-[acyl-carrier protein] (n-C14:1) => Acyl carrier protein + H+ + Tetradecenoate (n-C14:1)  (cytosol)
   Genes: WP_077407700.1

56. Trans-2-decenoyl-ACP isomerase (T2DECAI)
   Trans-Dec-2-enoyl-[acyl-carrier protein] <=> Cis-dec-3-enoyl-[acyl-carrier protein] (n-C10:1)  (cytosol)
   Genes: WP_010132163.1

57. 3-oxoacyl-[acyl-carrier-protein] synthase (n-C12:1) (3OAS121), EC 2.3.1.41
   Cis-dec-3-enoyl-[acyl-carrier protein] (n-C10:1) + H+ + Malonyl-[acyl-carrier protein] => 3-oxo-cis-dodec-5-enoyl-[acyl-carrier protein] + Acyl carrier protein + CO2  (cytosol)
   Genes: WP_077406548.1 or WP_077407413.1

58. 3-oxoacyl-[acyl-carrier-protein] reductase (n-C12:1) (3OAR121), EC 1.1.1.100
   3-oxo-cis-dodec-5-enoyl-[acyl-carrier protein] + H+ + NADPH => (R)-3-hydroxy-cis-dodec-5-enoyl-[acyl-carrier protein] + NADP+  (cytosol)
   Genes: WP_077399226.1 or WP_077401929.1 or WP_077402552.1 or WP_077403644.1 or WP_077404773.1 or WP_077405237.1

59. 3-hydroxyacyl-[acyl-carrier-protein] dehydratase (n-C12:1) (3HAD121), EC 4.2.1.61
   (R)-3-hydroxy-cis-dodec-5-enoyl-[acyl-carrier protein] => H2O + Trans-3-cis-5-dodecenoyl-[acyl-carrier protein]  (cytosol)
   Genes: WP_010132163.1 or WP_077404609.1

60. Enoyl-[acyl-carrier-protein] reductase (NADH) (n-C12:1) (EAR121x), EC 1.3.1.9
   H+ + NADH + Trans-3-cis-5-dodecenoyl-[acyl-carrier protein] => Cis-dodec-5-enoyl-[acyl-carrier protein] (n-C12:1) + NAD+  (cytosol)
   Genes: WP_077408265.1

61. 3-oxoacyl-[acyl-carrier-protein] synthase (n-C14:1) (3OAS141), EC 2.3.1.41
   Cis-dodec-5-enoyl-[acyl-carrier protein] (n-C12:1) + H+ + Malonyl-[acyl-carrier protein] => 3-oxo-cis-myristol-7-eoyl-[acyl-carrier protein] + Acyl carrier protein + CO2  (cytosol)
   Genes: WP_077406548.1 or WP_077407413.1

62. 3-oxoacyl-[acyl-carrier-protein] reductase (n-C14:1) (3OAR141), EC 1.1.1.100
   3-oxo-cis-myristol-7-eoyl-[acyl-carrier protein] + H+ + NADPH => (R)-3-hydroxy-cis-myristol-7-eoyl-[acyl-carrier protein] + NADP+  (cytosol)
   Genes: WP_077399226.1 or WP_077401929.1 or WP_077402552.1 or WP_077403644.1 or WP_077404773.1 or WP_077405237.1

63. 3-hydroxyacyl-[acyl-carrier-protein] dehydratase (n-C14:1) (3HAD141), EC 4.2.1.61
   (R)-3-hydroxy-cis-myristol-7-eoyl-[acyl-carrier protein] => H2O + Trans-3-cis-7-myristoleoyl-[acyl-carrier protein]  (cytosol)
   Genes: WP_010132163.1 or WP_077404609.1

64. Enoyl-[acyl-carrier-protein] reductase (NADH) (n-C14:1) (EAR141x), EC 1.3.1.9
   H+ + NADH + Trans-3-cis-7-myristoleoyl-[acyl-carrier protein] => NAD+ + Cis-tetradec-7-enoyl-[acyl-carrier protein] (n-C14:1)  (cytosol)
   Genes: WP_077408265.1

65. D-alanine-D-alanine ligase (reversible) (ALAALAr), EC 6.3.2.4
   2 D-Alanine + ATP <=> ADP + D-Alanyl-D-alanine + H+ + Phosphate  (cytosol)
   Genes: WP_077400683.1

66. UDP-N-acetylmuramoyl-L-alanyl-D-glutamyl-meso-2,6-diaminopimeloyl-D-alanyl-D-alanine synthetase (UGMDDS), EC 6.3.2.10
   D-Alanyl-D-alanine + ATP + UDP-N-acetylmuramoyl-L-alanyl-D-gamma-glutamyl-meso-2,6-diaminopimelate => ADP + H+ + Phosphate + UDP-N-acetylmuramoyl-L-alanyl-D-glutamyl-meso-2,6-diaminopimeloyl-D-alanyl-D-alanine  (cytosol)
   Genes: WP_077401923.1 or WP_077405889.1

67. Phospho-N-acetylmuramoyl-pentapeptide-transferase (meso-2,6-diaminopimelate) (PAPPT3), EC 2.7.8.13
   Undecaprenyl phosphate + UDP-N-acetylmuramoyl-L-alanyl-D-glutamyl-meso-2,6-diaminopimeloyl-D-alanyl-D-alanine => Undecaprenyl-diphospho-N-acetylmuramoyl-L-alanyl-D-glutamyl-meso-2,6-diaminopimeloyl-D-alanyl-D-alanine + UMP  (cytosol)
   Genes: WP_077405886.1

68. UDP-N-acetylglucosamine-N-acetylmuramyl-(pentapeptide)pyrophosphoryl-undecaprenol N-acetylglucosamine transferase (UAGPT3), EC 2.4.1.227
   UDP-N-acetyl-D-glucosamine + Undecaprenyl-diphospho-N-acetylmuramoyl-L-alanyl-D-glutamyl-meso-2,6-diaminopimeloyl-D-alanyl-D-alanine => H+ + Undecaprenyl-diphospho-N-acetylmuramoyl-(N-acetylglucosamine)-L-ala-D-glu-meso-2,6-diaminopimeloyl-D-ala-D-ala + UDP  (cytosol)
   Genes: WP_077405878.1

69. Fatty-acid-CoA ligase (decanoate transport via vectoral Co-A coupling) (FACOAL100t2pp)
   ATP [cytosol] + CoA [cytosol] + Decanoate (n-C10:0) [periplasm] + H+ [periplasm] => AMP [cytosol] + Decanoyl-CoA (n-C10:0CoA) [cytosol] + H+ [cytosol] + Diphosphate [cytosol]
   Genes: WP_077402524.1 or WP_077404820.1

70. Fatty-acid-CoA thioesterase (decanoate) (FACOAE100), EC 3.1.2.2
   Decanoyl-CoA (n-C10:0CoA) + H2O => CoA + Decanoate (n-C10:0) + H+  (cytosol)
   Genes: WP_077403266.1

71. Fatty-acid-CoA ligase (dodecanoate transport via vectoral Co-A coupling) (FACOAL120t2pp)
   ATP [cytosol] + CoA [cytosol] + Dodecanoate (n-C12:0) [periplasm] + H+ [periplasm] => AMP [cytosol] + Dodecanoyl-CoA (n-C12:0CoA) [cytosol] + H+ [cytosol] + Diphosphate [cytosol]
   Genes: WP_077402524.1 or WP_077404820.1

72. Fatty-acid-CoA thioesterase (dodecanoate) (FACOAE120), EC 3.1.2.2
   Dodecanoyl-CoA (n-C12:0CoA) + H2O => CoA + Dodecanoate (n-C12:0) + H+  (cytosol)
   Genes: WP_077403266.1

73. Fatty-acid-CoA ligase (tetradecanoate transport via vectoral Co-A coupling) (FACOAL140t2pp)
   ATP [cytosol] + CoA [cytosol] + H+ [periplasm] + Tetradecanoate (n-C14:0) [periplasm] => AMP [cytosol] + H+ [cytosol] + Diphosphate [cytosol] + Tetradecanoyl-CoA (n-C14:0CoA) [cytosol]
   Genes: WP_077402524.1 or WP_077404820.1

74. Fatty-acid-CoA thioesterase (tetradecanoate) (FACOAE140), EC 3.1.2.2
   H2O + Tetradecanoyl-CoA (n-C14:0CoA) => CoA + H+ + Tetradecanoate (n-C14:0)  (cytosol)
   Genes: WP_077403266.1 or WP_077407834.1

75. Fatty-acid-CoA ligase (tetradecenoate transport via vectoral Co-A coupling) (FACOAL141t2pp)
   ATP [cytosol] + CoA [cytosol] + H+ [periplasm] + Tetradecenoate (n-C14:1) [periplasm] => AMP [cytosol] + H+ [cytosol] + Diphosphate [cytosol] + Tetradecenoyl-CoA (n-C14:1CoA) [cytosol]
   Genes: WP_077404820.1

76. Fatty-acid-CoA thioesterase (tetradecenoate) (FACOAE141)
   H2O + Tetradecenoyl-CoA (n-C14:1CoA) => CoA + H+ + Tetradecenoate (n-C14:1)  (cytosol)
   Genes: WP_077403266.1

77. Fatty-acid-CoA ligase (hexadecanoate transport via vectoral Co-A coupling) (FACOAL160t2pp)
   ATP [cytosol] + CoA [cytosol] + H+ [periplasm] + Hexadecanoate (n-C16:0) [periplasm] => AMP [cytosol] + H+ [cytosol] + Palmitoyl-CoA (n-C16:0CoA) [cytosol] + Diphosphate [cytosol]
   Genes: WP_077402524.1 or WP_077404820.1

78. Fatty-acid-CoA thioesterase (hexadecanoate) (FACOAE160), EC 3.1.2.22
   H2O + Palmitoyl-CoA (n-C16:0CoA) => CoA + H+ + Hexadecanoate (n-C16:0)  (cytosol)
   Genes: WP_077403266.1 or WP_077407834.1

79. Fatty-acid-CoA ligase (hexadecenoate transport via vectoral Co-A coupling) (FACOAL161t2pp)
   ATP [cytosol] + CoA [cytosol] + H+ [periplasm] + Hexadecenoate (n-C16:1) [periplasm] => AMP [cytosol] + H+ [cytosol] + Hexadecenoyl-CoA (n-C16:1CoA) [cytosol] + Diphosphate [cytosol]
   Genes: WP_077404820.1

80. Fatty-acid-CoA thioesterase (hexadecenoate) (FACOAE161)
   H2O + Hexadecenoyl-CoA (n-C16:1CoA) => CoA + H+ + Hexadecenoate (n-C16:1)  (cytosol)
   Genes: WP_077403266.1 or WP_077407834.1

81. Fatty-acid-CoA ligase (octadecanoate transport via vectoral Co-A coupling) (FACOAL180t2pp)
   ATP [cytosol] + CoA [cytosol] + H+ [periplasm] + Octadecanoate (n-C18:0) [periplasm] => AMP [cytosol] + H+ [cytosol] + Diphosphate [cytosol] + Stearoyl-CoA (n-C18:0CoA) [cytosol]
   Genes: WP_077404820.1

82. Fatty-acid-CoA thioesterase (octadecanoate) (FACOAE180), EC 3.1.2.2
   H2O + Stearoyl-CoA (n-C18:0CoA) => CoA + H+ + Octadecanoate (n-C18:0)  (cytosol)
   Genes: WP_077403266.1

83. Fatty-acid-CoA ligase (octadecenoate transport via vectoral Co-A coupling) (FACOAL181t2pp)
   ATP [cytosol] + CoA [cytosol] + H+ [periplasm] + Octadecenoate (n-C18:1) [periplasm] => AMP [cytosol] + H+ [cytosol] + Octadecenoyl-CoA (n-C18:1CoA) [cytosol] + Diphosphate [cytosol]
   Genes: WP_077404820.1

84. Fatty-acid-CoA thioesterase (octadecenoate) (FACOAE181)
   H2O + Octadecenoyl-CoA (n-C18:1CoA) => CoA + H+ + Octadecenoate (n-C18:1)  (cytosol)
   Genes: WP_077403266.1

85. Fatty-acid-CoA ligase (hexanoate transport via vectoral Co-A coupling) (FACOAL60t2pp)
   ATP [cytosol] + CoA [cytosol] + H+ [periplasm] + Hexanoate (n-C6:0) [periplasm] => AMP [cytosol] + H+ [cytosol] + Hexanoyl-CoA (n-C6:0CoA) [cytosol] + Diphosphate [cytosol]
   Genes: WP_077402524.1 or WP_077404820.1

86. Fatty-acid-CoA thioesterase (hexanoate) (FACOAE60)
   H2O + Hexanoyl-CoA (n-C6:0CoA) => CoA + H+ + Hexanoate (n-C6:0)  (cytosol)
   Genes: WP_077403266.1

87. Fatty-acid-CoA ligase (octanoate transport via vectoral Co-A coupling) (FACOAL80t2pp)
   ATP [cytosol] + CoA [cytosol] + H+ [periplasm] + Octanoate (n-C8:0) [periplasm] => AMP [cytosol] + H+ [cytosol] + Octanoyl-CoA (n-C8:0CoA) [cytosol] + Diphosphate [cytosol]
   Genes: WP_077402524.1 or WP_077404820.1

88. Fatty-acid-CoA thioesterase (octanoate) (FACOAE80)
   H2O + Octanoyl-CoA (n-C8:0CoA) => CoA + H+ + Octanoate (n-C8:0)  (cytosol)
   Genes: WP_077403266.1

89. Glucosamine-1-phosphate N-acetyltransferase (G1PACT), EC 2.3.1.157
   Acetyl-CoA + D-Glucosamine 1-phosphate => N-Acetyl-D-glucosamine 1-phosphate + CoA + H+  (cytosol)
   Genes: WP_077407885.1

90. UDP-N-acetylglucosamine diphosphorylase (UAGDP), EC 2.7.7.23
   N-Acetyl-D-glucosamine 1-phosphate + H+ + UTP => Diphosphate + UDP-N-acetyl-D-glucosamine  (cytosol)
   Genes: WP_077407885.1

91. UDP-N-acetylglucosamine 1-carboxyvinyltransferase (UAGCVT), EC 2.5.1.7
   Phosphoenolpyruvate + UDP-N-acetyl-D-glucosamine => Phosphate + UDP-N-acetyl-3-O-(1-carboxyvinyl)-D-glucosamine  (cytosol)
   Genes: WP_077405966.1

92. UDP-N-acetylenolpyruvoylglucosamine reductase (UAPGR), EC 1.3.1.98
   H+ + NADPH + UDP-N-acetyl-3-O-(1-carboxyvinyl)-D-glucosamine => NADP+ + UDP-N-acetylmuramate  (cytosol)
   Genes: WP_077403248.1

93. UDP-N-acetylmuramoyl-L-alanine synthetase (UAMAS), EC 6.3.2.8
   L-Alanine + ATP + UDP-N-acetylmuramate => ADP + H+ + Phosphate + UDP-N-acetylmuramoyl-L-alanine  (cytosol)
   Genes: WP_077405875.1

94. UDP-N-acetylmuramoyl-L-alanyl-D-glutamate synthetase (UAMAGS), EC 6.3.2.9
   ATP + D-Glutamate + UDP-N-acetylmuramoyl-L-alanine => ADP + H+ + Phosphate + UDP-N-acetylmuramoyl-L-alanyl-D-glutamate  (cytosol)
   Genes: WP_077405883.1

95. UDP-N-acetylmuramoyl-L-alanyl-D-glutamyl-meso-2,6-diaminopimelate synthetase (UAAGDS), EC 6.3.2.13
   Meso-2,6-Diaminoheptanedioate + ATP + UDP-N-acetylmuramoyl-L-alanyl-D-glutamate => ADP + H+ + Phosphate + UDP-N-acetylmuramoyl-L-alanyl-D-gamma-glutamyl-meso-2,6-diaminopimelate  (cytosol)
   Genes: WP_077405892.1

96. Alpha-D-glucose cytidylyltransferase (G1PCTYT), EC 2.7.7.33
   CTP + D-Glucose 1-phosphate + H+ <=> Diphosphate + CDP-glucose  (cytosol)

97. CDP glucose 4 6 dehydratase (CDPGLC46DH), EC 4.2.1.45
   CDP-glucose => H2O + CDP-4-dehydro-6-deoxy-D-glucose  (cytosol)

98. CDP 4 dehydro 6 deoxyglucose reductase (CDP4D6DGLCRx)
   H+ + NADH + CDP-4-dehydro-6-deoxy-D-glucose => H2O + NAD+ + CDP-4-dehydro-3-6-dideoxy-D-glucose  (cytosol)

99. CDP abequose synthase (CDPABEQS)
   H+ + NADH + CDP-4-dehydro-3-6-dideoxy-D-glucose => NAD+ + CDP-abequose  (cytosol)

100. Abequosyl transferase (UDCPAT)
   CDP-abequose + Undecaprenyl diphosphate galactose-rhamnose-mannose => CDP + H+ + Undecaprenyl diphosphate galactose-rhamnose-mannose-abequose  (cytosol)

101. O-antigen Acetyl-Transferase (OACT)
   Acetyl-CoA + Undecaprenyl diphosphate galactose-rhamnose-mannose-abequose => CoA + Undecaprenyl diphosphate galactose-rhamnose-mannose-abequose-acetyl  (cytosol)

102. Glucose-1-phosphate thymidylyltransferase (G1PTT), EC 2.7.7.24
   DTTP + D-Glucose 1-phosphate + H+ => DTDPglucose + Diphosphate  (cytosol)
   Genes: WP_077401248.1

103. DTDPglucose 4,6-dehydratase (TDPGDH), EC 4.2.1.46
   DTDPglucose => DTDP-4-dehydro-6-deoxy-D-glucose + H2O  (cytosol)
   Genes: WP_077401257.1 or WP_077402987.1 or WP_077403041.1

104. DTDP-4-dehydrorhamnose 3,5-epimerase (TDPDRE), EC 5.1.3.13
   DTDP-4-dehydro-6-deoxy-D-glucose => DTDP-4-dehydro-6-deoxy-L-mannose  (cytosol)
   Genes: WP_077401251.1

105. DTDP-4-dehydrorhamnose reductase (TDPDRR), EC 1.1.1.133
   DTDP-4-dehydro-6-deoxy-L-mannose + H+ + NADPH => DTDP-L-rhamnose + NADP+  (cytosol)
   Genes: WP_077401254.1

106. Rhamnosyl transferase (UDCPRT)
   DTDP-L-rhamnose + Undecaprenyl diphosphate galactose => DTDP + H+ + Undecaprenyl diphosphate galactose-rhamnose  (cytosol)

107. Mannosyl transferase (UDCPMT)
   GDP-D-mannose + Undecaprenyl diphosphate galactose-rhamnose => GDP + H+ + Undecaprenyl diphosphate galactose-rhamnose-mannose  (cytosol)

108. UTP-glucose-1-phosphate uridylyltransferase (irreversible) (GALUi), EC 2.7.7.9
   D-Glucose 1-phosphate + H+ + UTP => Diphosphate + UDPglucose  (cytosol)
   Genes: WP_077401233.1 or WP_077406545.1

109. UDPglucose 6-dehydrogenase (UDPGD), EC 1.1.1.22
   H2O + 2 NAD+ + UDPglucose => 3 H+ + 2 NADH + UDP-D-glucuronate  (cytosol)
   Genes: WP_077400360.1

110. Glutamine-fructose-6-phosphate transaminase (GF6PTA), EC 2.6.1.16
   D-Fructose 6-phosphate + L-Glutamine => D-Glucosamine 6-phosphate + L-Glutamate  (cytosol)
   Genes: WP_077407876.1 or WP_077408045.1

111. Phosphoglucosamine mutase (PGAMT), EC 5.4.2.10
   D-Glucosamine 1-phosphate <=> D-Glucosamine 6-phosphate  (cytosol)
   Genes: WP_077401039.1

112. Glutamate racemase (GLUR), EC 5.1.1.3
   D-Glutamate <=> L-Glutamate  (cytosol)
   Genes: WP_077403766.1

113. Myo-inositol 1-phosphatase (MI1PP), EC 3.1.3.25
   H2O + 1D-myo-Inositol 1-phosphate => Myo-Inositol + Phosphate  (cytosol)
   Genes: WP_077405840.1

114. Undecaprenyl-diphosphatase (UDCPDP)
   H2O + Undecaprenyl diphosphate => H+ + Phosphate + Undecaprenyl phosphate  (cytosol)
   Genes: WP_077404466.1

115. Undecaprenol-phosphate galactosephosphotransferase (UDCPGT)
   2 H+ + Undecaprenyl phosphate + UDPgalactose => UMP + Undecaprenyl diphosphate galactose  (cytosol)

116. Undecaprenyl-diphosphatase (periplasm) (UDCPDPex)
   H2O + Undecaprenyl diphosphate => H+ + Phosphate + Undecaprenyl phosphate  (extracellular space)
   Genes: WP_077404466.1

117. GDP-mannose phyrophosphatase (GDPMNP), EC 3.6.1.21
   GDP-D-mannose + H2O => GMP + 2 H+ + D-Mannose 1-phosphate  (cytosol)

118. Mannose-1-phosphate guanylyltransferase (GDP) (MAN1PT2), EC 2.7.7.22
   GDP + H+ + D-Mannose 1-phosphate => GDP-D-mannose + Phosphate  (cytosol)
   Genes: WP_077400103.1 or WP_077401294.1